One subsystem of AGORA2 Bacteroides oleiciplenus YIT 12058, a genome-scale metabolic model of Bacteroides oleiciplenus YIT 12058, version 2.01: 16 reactions and 9 genes.

- chorismate → 4-hydroxybenzoate + Pyruvate in the cytosol. Chorismate pyruvate lyase (EC 4.1.3.40), no gene assigned.
- 4-hydroxybenzoate + all-trans-Octaprenyl diphosphate → 3-Octaprenyl-4-hydroxybenzoate + Diphosphate in the cytosol. Hydroxybenzoate octaprenyltransferase (EC 2.5.1.39), no gene assigned.
- 3-Octaprenyl-4-hydroxybenzoate + H+ → 2-Octaprenylphenol + CO2 in the cytosol. Octaprenyl-hydroxybenzoate decarboxylase (EC 4.1.1.-), no gene assigned.
- 2-Octaprenylphenol + 2 ATP + 3 H2O + NAD+ → 2-Octaprenyl-6-hydroxyphenol + 2 ADP + 3 H+ + NADH + 2 phosphate in the cytosol. 2-Octaprenylphenol hydroxylase (anaerobic), no gene assigned.
- 2-Octaprenyl-6-hydroxyphenol + S-Adenosyl-L-methionine → 2-Octaprenyl-6-methoxyphenol + S-Adenosyl-L-homocysteine + H+ in the cytosol. 2-octaprenyl-6-hydroxyphenol methylase (EC 2.1.1.222, 2.1.1.64), encoded by 742727.4.peg.2558.
- 2-Octaprenyl-6-methoxyphenol + 2 ATP + 3 H2O + NAD+ → 2-Octaprenyl-6-methoxy-1,4-benzoquinol + 2 ADP + 3 H+ + NADH + 2 phosphate in the cytosol. 2-octaprenyl-6-methoxyphenol hydroxylase (anaerobic) (EC 1.14.13.-), no gene assigned.
- 2-Octaprenyl-6-methoxy-1,4-benzoquinol + S-Adenosyl-L-methionine → 2-Octaprenyl-3-methyl-6-methoxy- 1,4-benzoquinol + S-Adenosyl-L-homocysteine + H+ in the cytosol. 2-Octaprenyl-6-methoxy-benzoquinol methylase (EC 2.1.1.201), encoded by 742727.4.peg.4198.
- 2-Octaprenyl-3-methyl-6-methoxy- 1,4-benzoquinol + 2 ATP + 3 H2O + NAD+ → 2-Octaprenyl-3-methyl-5-hydroxy-6-methoxy-1,4-benzoquinol + 2 ADP + 3 H+ + NADH + 2 phosphate in the cytosol. 2-Octaprenyl-3-methyl-6-methoxy-1,4-benzoquinol hydroxylase (anaerobic) (EC 1.14.13.-), no gene assigned.
- 2-Octaprenyl-3-methyl-5-hydroxy-6-methoxy-1,4-benzoquinol + S-Adenosyl-L-methionine → S-Adenosyl-L-homocysteine + H+ + Ubiquinol-8 in the cytosol. 3-Dimethylubiquinonol 3-methyltransferase (EC 2.1.1.64), encoded by 742727.4.peg.2558.
- 2-Demethylmenaquinone 8 + S-Adenosyl-L-methionine ⇌ S-Adenosyl-L-homocysteine + H+ + Menaquinone 8 in the cytosol. S-adenosylmethione:2-demthylmenaquinone methyltransferase (menaquinone 8), encoded by 742727.4.4198.peg.
- S-Adenosyl-L-methionine + Demethylphylloquinone ⇌ S-Adenosyl-L-homocysteine + H+ + phylloquinone in the cytosol. 2-heptaprenyl-1,4-naphthoquinone methyltransferase (EC 2.1.1.163) (EC 2.1.1.-), encoded by g.27474.CDS.4435 or g.27474.CDS.4435.
- 1,4-Dihydroxy-2-naphthoate + Phytyl diphosphate ⇌ CO2 + Demethylphylloquinone + H+ + Diphosphate in the cytosol. 1,4-dihydroxy-2-naphthoate octaprenyltransferase (EC 2.5.1.74), encoded by g.27474.CDS.3011 or g.27474.CDS.4040.
- 1,4-Dihydroxy-2-naphthoate + all-trans-Octaprenyl diphosphate → 2-Demethylmenaquinone 8 + CO2 + H+ + Diphosphate in the cytosol. 1,4-dihydroxy-2-naphthoate octaprenyltransferase, encoded by 742727.4.3296.peg or 742727.4.4242.peg.
- 1,4-Dihydroxy-2-naphthoate + H+ + all-trans-Octaprenyl diphosphate → 2-Demethylmenaquinol 8 + CO2 + Diphosphate in the cytosol. 1,4-dihydroxy-2-naphthoate octaprenyltransferase (EC 2.5.1.74), encoded by g.27474.CDS.4040 or g.27474.CDS.3011.
- 2-Demethylmenaquinol 8 + S-Adenosyl-L-methionine → S-Adenosyl-L-homocysteine + H+ + Menaquinol 8 in the cytosol. S-adenosylmethione:2-demthylmenaquinole methyltransferase (menaquinone 8) (EC 2.1.1.163), encoded by 742727.4.peg.4198.
- 2-Oxoglutarate + H+ + Isochorismate → 2-Succinyl-5-enolpyruvyl-6-hydroxy-3-cyclohexene-1-carboxylate + CO2 in the cytosol. 2-succinyl-5-enolpyruvyl-6-hydroxy-3-cyclohexene-1-carboxylic-acid synthase (EC 2.2.1.9), encoded by 742727.4.3985.peg.

Subsystem: Ubiquinone and other terpenoid-quinone biosynthesis